Organism: Aleadryas rufinucha. Proteins placed by automatic annotation (unreviewed entries).

Sub-pathway: orotate from (S)-dihydroorotate (quinone route)
Step 1 of 1: dihydroorotate dehydrogenase (quinone) (EC 1.3.5.2). Genes: Dhodh (ALERUF_R06258, A0A7K8HPU0)
  (S)-dihydroorotate + a quinone = orotate + a quinol [RHEA:30187]

Sub-pathway: UMP from orotate
Step 2 of 2: orotidine-5'-phosphate decarboxylase (EC 4.1.1.23); orotate phosphoribosyltransferase (EC 2.4.2.10). Genes: Umps (ALERUF_R02139, A0A7K8HPY5)
  orotidine 5'-phosphate + H(+) = UMP + CO2 [RHEA:11596]
  orotidine 5'-phosphate + diphosphate = orotate + 5-phospho-alpha-D-ribose 1-diphosphate [RHEA:10380]

Pathway: UMP biosynthesis via de novo pathway (pyrimidine metabolism) in Aleadryas rufinucha.
